# Phenazine biosynthesis - Falsirhodobacter algicola
KEGG pathway fap00405
Organism: Falsirhodobacter algicola (Prokaryotes > Bacteria > Alphaproteobacteria > Falsirhodobacter)
Genes are placed on KEGG's reference pathway by orthology. The organism may not use every step.
Only part of this genome's gene assignments is listed here.
Class: Metabolism > Biosynthesis of other secondary metabolites

Reactions:
- Chorismate => Anthranilate. Chorismate + L-Glutamine <=> Anthranilate + Pyruvate + L-Glutamate (R00986, EC 4.1.3.27). Catalysed by anthranilate synthase component I: GR316_02290; anthranilate synthase component II: GR316_02280.
